Thiamine biosynthesis in Sinirhodobacter HNIBRBA609

Genome GCF_027594485.1 (Alphaproteobacteria); 6 of 11 orthologous groups present.

- ThiC, 4-amino-2-methyl-5-hydroxymethylpyrimidine (HMP) synthase ThiC (COG0422; EC 4.1.99.17): O5O51_RS07205 (WP_301655012.1, 596 aa)
  5-amino-1-(5-phospho-beta-D-ribosyl)imidazole + S-adenosyl-L-methionine = 4-amino-2-methyl-5-(phosphooxymethyl)pyrimidine + CO + 5'-deoxyadenosine + formate + L-methionine + 3 H(+)
- ThiD, Hydroxymethylpyrimidine/phosphomethylpyrimidine kinase (COG0351; EC 2.7.1.49;EC 2.7.4.7): O5O51_RS07175 (WP_301655091.1, 231 aa)
  4-amino-5-hydroxymethyl-2-methylpyrimidine + ATP = 4-amino-2-methyl-5-(phosphooxymethyl)pyrimidine + ADP + H(+); 4-amino-2-methyl-5-(phosphooxymethyl)pyrimidine + ATP = 4-amino-2-methyl-5-(diphosphooxymethyl)pyrimidine + ADP
- ThiS, Sulfur carrier protein ThiS (COG2104): O5O51_RS07195 (WP_301655010.1, 65 aa)
- ThiE, Thiamine monophosphate synthase (COG0352; EC 2.5.1.3): O5O51_RS07185 (WP_301655092.1, 196 aa), O5O51_RS08570 (WP_218629785.1, 206 aa)
  (1) 2-[(2R,5Z)-2-carboxy-4-methylthiazol-5(2H)-ylidene]ethyl phosphate + 4-amino-2-methyl-5-(diphosphooxymethyl)pyrimidine + 2 H(+) = thiamine phosphate + CO2 + diphosphate. (2) 2-(2-carboxy-4-methylthiazol-5-yl)ethyl phosphate + 4-amino-2-methyl-5-(diphosphooxymethyl)pyrimidine + 2 H(+) = thiamine phosphate + CO2 + diphosphate. (3) 4-methyl-5-(2-phosphooxyethyl)-thiazole + 4-amino-2-methyl-5-(diphosphooxymethyl)pyrimidine + H(+) = thiamine phosphate + diphosphate
- ThiG, Thiazole synthase ThiGH, ThiG subunit (COG2022; EC 2.8.1.10): O5O51_RS07190 (WP_301655009.1, 252 aa)
  [ThiS sulfur-carrier protein]-C-terminal-Gly-aminoethanethioate + 2-iminoacetate + 1-deoxy-D-xylulose 5-phosphate = [ThiS sulfur-carrier protein]-C-terminal Gly-Gly + 2-[(2R,5Z)-2-carboxy-4-methylthiazol-5(2H)-ylidene]ethyl phosphate + 2 H2O + H(+)
- ThiN, Thiamine pyrophosphokinase (COG1564; EC 2.7.6.2): O5O51_RS04320 (WP_301654711.1, 218 aa)
  thiamine + ATP = thiamine diphosphate + AMP + H(+)
Not found in this genome: ThiI (COG0301), ThiH (COG1060), ThiL (COG0611), ThiM (COG2145), ThiR (COG1992)
